Organism: Homo sapiens
Evidence: text mining, prediction, high-throughput screens or automatic expansion of pathway diagrams; not curated as such by hand

Text-mined or predicted regulation:
- EGF (Pro-epidermal growth factor) acts on [this gene product] [BEL-Large-Corpus; PMID 17081983]
- E2F4 (Transcription factor E2F4) regulates transcription of [this gene product] [HTRIdb, PAZAR, DoRothEA confidence D; PMID 17531812]
- Transcription factors without a cited paper, each regulates transcription of [this gene product]: CEBPA, CTCF, ETS1, FOXP1, HNF4A, TFAP2C [PAZAR, DoRothEA confidence D]; SP4, TGIF2 [ReMap, DoRothEA confidence D]
- Phosphorylation at Ser1068 by EGF [BEL-Large-Corpus; PMID 17081983]

Intercellular roles and location: intracellular

Target: CCDC18
Identifier: Q5T9S5
Protein name: Coiled-coil domain-containing protein 18